MapMan bin: Protein biosynthesis > organelle machinery > translation elongation
Species: Carpinus fangiana
Database: MapMan bin assignment (PLAZA 5.0)
Identifier: 17.7.4
Parent bin: Protein biosynthesis > organelle machinery
Child terms with annotated genes: Protein biosynthesis > organelle machinery > translation elongation > elongation factor (EF-Tu) (2); Protein biosynthesis > organelle machinery > translation elongation > elongation factor (EF-Ts) (1); Protein biosynthesis > organelle machinery > translation elongation > elongation factor (EF-G) (3); Protein biosynthesis > organelle machinery > translation elongation > elongation factor (EF-P) (2)

Protein biosynthesis > organelle machinery > translation elongation > elongation factor (EF-Tu) (2):
- Cfa006096
- Cfa019225

Protein biosynthesis > organelle machinery > translation elongation > elongation factor (EF-Ts) (1):
Cfa003224

Protein biosynthesis > organelle machinery > translation elongation > elongation factor (EF-G) (3):
Cfa012783, Cfa026916, Cfa011126

Protein biosynthesis > organelle machinery > translation elongation > elongation factor (EF-P) (2):
- Cfa019012
- Cfa017035
